Pathway: IgSF CAM signaling - Tympanuchus pallidicinctus (lesser prairie-chicken)
KEGG pathway tpai04517
Organism: Tympanuchus pallidicinctus (lesser prairie-chicken) (Eukaryotes > Animals > Birds > Galliformes)
Derived from the reference map by orthology, which does not show that the pathway is active here.

Interactions and regulation (reference wiring, genes placed by orthology):
NRCAM binds NRCAM.
NRCAM activates the complex of NRP2 + PLXNA1/PLXNA4/PLXNA2, ANK2/ANK3, EZR and KCNQ2/KCNQ3.
ANK2/ANK3 binds SPTBN1/SPTBN5/SPTAN1.
EZR binds ACTB/ACTG1/128075170 [ACTB_G1].
PTK2 activates FYN/SRC.
FYN/SRC activates RHOA.
NFASC binds NRCAM.
CNTN1/CNTN2 binds NRCAM.
GLDN binds NRCAM.
NTN3/NTN1 binds UNC5B group (UNC5B, UNC5C, UNC5A, UNC5D).
UNC5B group activates PTPN11/128084880 [PTPN11].
SRC activates UNC5B group by phosphorylation.
PTK2 activates UNC5B group by phosphorylation.
PAK1 activates CDC42 and RAC1.
PLCG1/PLCG2/128091181 [PLCG1] activates D-myo-Inositol 1,4,5-trisphosphate.
GLDN binds NFASC.
NFASC activates ANK2/ANK3, EZR and SCN8A.
MAP2 binds TUBA1A group (TUBA1A, TUBB4B, TUBB1, TUBB3, TUBB6, 128073364 [TUBA], 128073373 [TUBA], 128074167 [TUBA], 128074169 [TUBA], 128076767 [TUBA], 128079690 [TUBA], 128082400 [TUBA], 128090309 [TUBA], 128087722 [TUBB], 128087723 [TUBB]).
SLIT1/SLIT2 binds ROBO1/ROBO2.
ROBO1/ROBO2 activates SRGAP1/SRGAP3/SRGAP2 and ABL1.
ROBO1/ROBO2 inhibits AKT1/AKT3.
ABL1 inhibits CTNNB1 by phosphorylation.
CTNNB1 binds CDH2.
SRGAP1/SRGAP3/SRGAP2 inhibits CDC42 and RHOA.
AKT1/AKT3 inhibits GSK3B by phosphorylation.
GSK3B inhibits CTNNB1 by phosphorylation.
ROBO3 activates ROBO1/ROBO2.
NRCAM binds NFASC.
The complex of CNTNAP1 + CNTN1 binds NFASC.
SLIT2 binds ROBO2.
ROBO2 activates SRGAP1/SRGAP3/SRGAP2.
SRGAP1/SRGAP3/SRGAP2 inhibits the complex of MYH9/MYH11/MYH10 + MYL9/128090813 [MYL12]/128090814 [MYL12].
The complex of WASL + PAK4 group (PAK4, PAK6, PAK1, PAK2, PAK3, PAK5) activates ACTB/ACTG1/128075170 [ACTB_G1].
CNTN1 binds CNTN1.
CNTN1 activates EPB41L2/EPB41L1/EPB41L3 and FYN.
EPB41L2/EPB41L1/EPB41L3 binds SPTAN1.
NFASC binds CNTN1.
NRCAM binds CNTN1.
PTPRZ1 binds CNTN1.
CNTN2 binds CNTN2.
CNTN2 activates EPB41L2/EPB41L1/EPB41L3, KCNA2 group (KCNA2, KCNA4, 128084470 [KCNA1], 128084464 [KCNA6]) and LYN.
CNTNAP1 activates CNTN1.
SLIT2 binds the complex of ROBO1 + ROBO4.
The complex of ROBO1 + ROBO4 activates UNC5B group, CDC42, PXN and GIT1.
UNC5B group inhibits KDR.
GIT1 inhibits ARF6.
ARF6 activates RAC1.
PXN inhibits ARF6.
CDC42 activates BAIAP2.
BAIAP2 indirectly activates ACTB/ACTG1/128075170 [ACTB_G1].
SLIT3 binds the complex of ROBO1 + ROBO4.
NCAM2/NCAM1 binds CNTN2.
NRCAM binds CNTN2.
APP binds CNTN2.
PTPRZ1 binds CNTN2.
CNTNAP2 activates CNTN2.
KIRREL3/KIRREL1 binds KIRREL3/KIRREL1.
KIRREL3/KIRREL1 activates CD2AP.
CD2AP indirectly activates NPHS2.
NPHS2 activates TRPC6 and ACTB/ACTG1/128075170 [ACTB_G1].
MPZ binds MPZ.
MPZ activates 128091039 [PMP2], PMP22 and MBP.
RHOA/RAC1 indirectly activates PTK2 and PXN.
RHOA/RAC1 activates EZR.
FYN activates PLCG1/PLCG2/128091181 [PLCG1] by phosphorylation.
PLCG1/PLCG2/128091181 [PLCG1] indirectly activates Calcium cation.
EPB41L2/EPB41L1/EPB41L3 indirectly activates ACTB/ACTG1/128075170 [ACTB_G1].

Genes:
NRCAM (128073490): neuronal cell adhesion molecule isoform X1 [K06756]
NFASC (128088220): neurofascin [K06757]
CNTN1 (128073785): contactin-1 [K06759]
CNTN2 (128088221): contactin-2 isoform X1 [K06760]
GLDN (128075319): gliomedin [K16364]
ANK2 (128080736): ankyrin-2 isoform X1 [K09255]
ANK3 (128077992): ankyrin-3 isoform X1 [K09259]
SPTAN1 (128073089): spectrin alpha chain, non-erythrocytic 1 isoform X1 [K06114]
SPTBN1 (128079016): spectrin beta chain, non-erythrocytic 1 isoform X1 [K06115]
SPTBN5 (128087041): spectrin beta chain, non-erythrocytic 5 [K06115]
EZR (128078835): ezrin [K08007]
128075170: actin, cytoplasmic type 5 [K05692]
ACTB (128079246): actin, cytoplasmic 1 [K05692]
ACTG1 (128083066): actin, cytoplasmic 2 [K05692]
KCNQ2 (128081007): potassium voltage-gated channel subfamily KQT member 2 isoform X1 [K04927]
KCNQ3 (128091483): potassium voltage-gated channel subfamily KQT member 3 isoform X1 [K04928]
NRP2 (128076710): neuropilin-2 isoform X1 [K06819]
PLXNA1 (128078742): plexin-A1 isoform X1 [K06820]
PLXNA4 (128079464): plexin-A4 isoform X1 [K06820]
PLXNA2 (128088065): plexin-A2 isoform X1 [K06820]
MAP2 (128077246): microtubule-associated protein 2 isoform X1 [K10430]
128073364: tubulin alpha-4 chain [K07374]
128073373: tubulin alpha-2 chain [K07374]
128074167: tubulin alpha-1B chain [K07374]
TUBA1A (128074168): tubulin alpha-1A chain [K07374]
128074169: tubulin alpha-1C chain [K07374]
128076767: tubulin alpha-5 chain isoform X1 [K07374]
128079690: tubulin alpha-3 chain [K07374]
128082400: tubulin alpha-3 chain [K07374]
128090309: tubulin alpha-8 chain [K07374]
TUBB4B (128073157): tubulin beta-4B chain [K07375]
TUBB1 (128081242): tubulin beta-1 chain isoform X1 [K07375]
TUBB3 (128082089): tubulin beta-3 chain [K07375]
128087722: tubulin beta-2 chain [K07375]
128087723: tubulin beta-1 chain [K07375]
TUBB6 (128090930): tubulin beta-6 chain isoform X1 [K07375]
KDR (128080541): vascular endothelial growth factor receptor 2 isoform X1 [K05098; EC 2.7.10.1]
FGFR1 (128089959): fibroblast growth factor receptor 1 isoform X1 [K04362; EC 2.7.10.1]
NRP1 (128085453): neuropilin-1 isoform X1 [K06724]
CNTNAP1 (128089107): contactin-associated protein 1 [K07379]
SCN8A (128091856): sodium channel protein type 8 subunit alpha isoform X1 [K04840]
PTPRZ1 (128073733): receptor-type tyrosine-protein phosphatase zeta isoform X1 [K08114; EC 3.1.3.48]
EPB41L2 (128074860): band 4.1-like protein 2 isoform X1 [K23961]
EPB41L1 (128080903): band 4.1-like protein 1 isoform X1 [K23961]
EPB41L3 (128090800): band 4.1-like protein 3 isoform X1 [K23961]
FYN (128078435): tyrosine-protein kinase Fyn isoform X1 [K05703; EC 2.7.10.2]
NCAM2 (128072775): neural cell adhesion molecule 2 isoform X1 [K06491]
NCAM1 (128087616): neural cell adhesion molecule 1 isoform X1 [K06491]
APP (128072792): amyloid-beta precursor protein isoform X1 [K04520]
CNTNAP2 (128087768): contactin-associated protein-like 2 [K07380]
128084470: potassium voltage-gated channel subfamily [K04874]
KCNA2 (128088186): potassium voltage-gated channel subfamily [K04875]
KCNA4 (128085295): potassium voltage-gated channel subfamily [K04877]
128084464: potassium voltage-gated channel subfamily [K04879]
LYN (128090698): tyrosine-protein kinase Lyn isoform X1 [K05854; EC 2.7.10.2]
MPZ (128092064): myelin protein P0 [K06770]
128091039: myelin P2 protein [K24977]
PMP22 (128083252): peripheral myelin protein 22 [K19289]
MBP (128090948): myelin basic protein isoform X1 [K17269]
DYNLL2 (128083532): dynein light chain 2, cytoplasmic [K10418]
128084080: dynein light chain 1, cytoplasmic-like isoform X1 [K10418]
128084081: dynein light chain 1, cytoplasmic [K10418]
128084085: dynein light chain LC6, flagellar outer arm-like [K10418]
128084086: dynein light chain 2, cytoplasmic-like [K10418]
NTN3 (128079056): netrin-3 [K06843]
NTN1 (128083246): netrin-1 [K06843]
PTK2 (128090859): focal adhesion kinase 1 isoform X1 [K05725; EC 2.7.10.2]
SRC (128081145): proto-oncogene tyrosine-protein kinase Src isoform X1 [K05704; EC 2.7.10.2]
RHOA (128078777): transforming protein RhoA [K04513]
PAK1 (128074235): serine/threonine-protein kinase PAK 1 [K04409; EC 2.7.11.1]
CDC42 (128085113): cell division control protein 42 homolog isoform X1 [K04393]
RAC1 (128079308): ras-related C3 botulinum toxin substrate 1 isoform X1 [K04392]
PLCG1 (128081205): 1-phosphatidylinositol 4,5-bisphosphate phosphodiesterase gamma-1 isoform X1 [K01116; EC 3.1.4.11]
128091181: 1-phosphatidylinositol 4,5-bisphosphate phosphodiesterase gamma-1-like isoform X1 [K01116; EC 3.1.4.11]
PLCG2 (128082052): LOW QUALITY PROTEIN: 1-phosphatidylinositol 4,5-bisphosphate phosphodiesterase gamma-2 [K05859; EC 3.1.4.11]
UNC5B (128077802): netrin receptor UNC5B isoform X1 [K07521]
UNC5C (128080179): netrin receptor UNC5C isoform X1 [K07521]
UNC5A (128081671): netrin receptor UNC5A [K07521]
UNC5D (128089946): netrin receptor UNC5D isoform X1 [K07521]
PTPN11 (128084678): tyrosine-protein phosphatase non-receptor type 11 isoform X1 [K07293; EC 3.1.3.48]
128084880: tyrosine-protein phosphatase non-receptor type 11-like [K07293; EC 3.1.3.48]
SLIT1 (128077472): slit homolog 1 protein [K06838]
SLIT2 (128080498): slit homolog 2 protein isoform X1 [K06839]
ROBO1 (128072617): roundabout homolog 1 isoform X1 [K06753]
ROBO2 (128072673): roundabout homolog 2 [K06754]
ROBO3 (128087544): roundabout homolog 3 [K06755]
SRGAP1 (128073864): SLIT-ROBO Rho GTPase-activating protein 1 isoform X1 [K07526]
SRGAP3 (128078413): SLIT-ROBO Rho GTPase-activating protein 3 isoform X1 [K07526]
SRGAP2 (128088000): SLIT-ROBO Rho GTPase-activating protein 2 isoform X1 [K07526]
ABL1 (128073888): tyrosine-protein kinase ABL1 isoform X1 [K06619; EC 2.7.10.2]
AKT1 (128085876): RAC-alpha serine/threonine-protein kinase [K04456; EC 2.7.11.1]
AKT3 (128086784): RAC-gamma serine/threonine-protein kinase [K04456; EC 2.7.11.1]
GSK3B (128072414): glycogen synthase kinase-3 beta [K03083; EC 2.7.11.26]
CTNNB1 (128086077): catenin beta-1 isoform X1 [K02105]
CDH2 (128091374): cadherin-2 isoform X1 [K06736]
CABLES2 (128081034): CDK5 and ABL1 enzyme substrate 2 [K28621]
CABLES1 (128091271): CDK5 and ABL1 enzyme substrate 1 isoform X1 [K28621]
WASL (128073205): actin nucleation-promoting factor WASL isoform X1 [K23612]
PAK2 (128082135): serine/threonine-protein kinase PAK 2 [K04410; EC 2.7.11.1]
PAK3 (128075839): serine/threonine-protein kinase PAK 3 isoform X1 [K05733; EC 2.7.11.1]
PAK4 (128073126): serine/threonine-protein kinase PAK 4 isoform X1 [K05734; EC 2.7.11.1]
PAK5 (128087861): serine/threonine-protein kinase PAK 5 isoform X1 [K05736; EC 2.7.11.1]
PAK6 (128086573): serine/threonine-protein kinase PAK 6 [K05735; EC 2.7.11.1]
MYH9 (128073378): myosin-9 [K10352]
MYH11 (128079140): myosin-11 isoform X1 [K10352]
MYH10 (128083257): myosin-10 isoform X1 [K10352]
MYL9 (128080912): myosin regulatory light polypeptide 9 [K12755]
128090813: myosin regulatory light chain 2, smooth muscle minor isoform isoform X1 [K12757]
128090814: myosin regulatory light chain 2, smooth muscle minor isoform-like [K12757]
SLIT3 (128081534): slit homolog 3 protein isoform X1 [K06850]
ROBO4 (128087540): roundabout homolog 4 isoform X1 [K06784]
BAIAP2 (128082895): brain-specific angiogenesis inhibitor 1-associated protein 2 isoform X1 [K05627]
PXN (128084073): paxillin isoform X1 [K05760]
GIT1 (128083404): ARF GTPase-activating protein GIT1 isoform X1 [K05737]
ARF6 (128087248): ADP-ribosylation factor 6 [K07941]
KIRREL3 (128087510): kin of IRRE-like protein 3 isoform X1 [K25874]
KIRREL1 (128090630): kin of IRRE-like protein 1 isoform X1 [K25874]
CD2AP (128085151): CD2-associated protein isoform X1 [K13738]
NPHS2 (128072356): podocin [K18268]
TRPC6 (128074799): short transient receptor potential channel 6 [K04969]
